Adenosylcobalamin biosynthesis in Saccharomonospora viridis DSM 43017

Class: Cofactor biosynthesis. Proteins placed by automatic annotation (unreviewed entries).

Sub-pathway: cob(II)yrinate a,c-diamide from precorrin-2 (aerobic route)
Step 9 of 10: hydrogenobyrinic acid a,c-diamide synthase (glutamine-hydrolyzing) (EC 6.3.5.9). Genes: cobB (Svir_17740, C7MTR7), cobB (Svir_08510, C7MXA2)
  hydrogenobyrinate + 2 L-glutamine + 2 ATP + 2 H2O = hydrogenobyrinate a,c-diamide + 2 L-glutamate + 2 ADP + 2 phosphate + 2 H(+) [RHEA:12544]

Sub-pathway: adenosylcobalamin from cob(II)yrinate a,c-diamide
Step 2 of 7: corrinoid adenosyltransferase (EC 2.5.1.17). Genes: Svir_29520 (C7MX13)
  2 cob(II)yrinate a,c diamide + reduced [electron-transfer flavoprotein] + 2 ATP = 2 adenosylcob(III)yrinate a,c-diamide + 2 triphosphate + oxidized [electron-transfer flavoprotein] + 3 H(+) [RHEA:11528]
  2 cob(II)alamin + reduced [electron-transfer flavoprotein] + 2 ATP = 2 adenosylcob(III)alamin + 2 triphosphate + oxidized [electron-transfer flavoprotein] + 3 H(+) [RHEA:28671]
Step 5 of 7: adenosylcobinamide-phosphate guanylyltransferase (EC 2.7.7.62); adenosylcobinamide kinase (EC 2.7.1.156). Genes: Svir_08540 (C7MXA5)
  adenosylcob(III)inamide phosphate + GTP + H(+) = adenosylcob(III)inamide-GDP + diphosphate [RHEA:22712]
  adenosylcob(III)inamide + GTP = adenosylcob(III)inamide phosphate + GDP + H(+) [RHEA:15765]
  adenosylcob(III)inamide + ATP = adenosylcob(III)inamide phosphate + ADP + H(+) [RHEA:15769]
Step 7 of 7: adenosylcobinamide-GDP ribazoletransferase (EC 2.7.8.26). Genes: cobS (Svir_08520, C7MXA3)
  alpha-ribazole + adenosylcob(III)inamide-GDP = adenosylcob(III)alamin + GMP + H(+) [RHEA:16049]
  alpha-ribazole 5'-phosphate + adenosylcob(III)inamide-GDP = adenosylcob(III)alamin 5'-phosphate + GMP + H(+) [RHEA:23560]

Not placed at a step:
Other members. Genes: Svir_17660 (C7MTQ9), Svir_17670 (C7MTR0), Svir_17680 (C7MTR1), Svir_17690 (C7MTR2), cobQ (Svir_17700, C7MTR3), Svir_17710 (C7MTR4), cobD (Svir_17720, C7MTR5), cobD (Svir_06900, C7MVP2)
